Fatty acid biosynthesis in Phormidium tenue NIES-30

Class: Lipid metabolism. Proteins placed by automatic annotation (unreviewed entries).

Member: beta-ketoacyl-[acyl-carrier-protein] synthase III (EC 2.3.1.180); branched-chain beta-ketoacyl-[acyl-carrier-protein] synthase (EC 2.3.1.300). Genes: fabH (NIES30_00625, A0A1U7JBR2)
  malonyl-[ACP] + acetyl-CoA + H(+) = 3-oxobutanoyl-[ACP] + CO2 + CoA [RHEA:12080]
  2-methylpropanoyl-CoA + malonyl-[ACP] + H(+) = 4-methyl-3-oxopentanoyl-[ACP] + CO2 + CoA [RHEA:42268]
  3-methylbutanoyl-CoA + malonyl-[ACP] + H(+) = 5-methyl-3-oxohexanoyl-[ACP] + CO2 + CoA [RHEA:42272]
  (2S)-2-methylbutanoyl-CoA + malonyl-[ACP] + H(+) = (4S)-4-methyl-3-oxohexanoyl-[ACP] + CO2 + CoA [RHEA:42276]
Member: 3-oxoacyl-[acyl-carrier-protein] reductase (EC 1.1.1.100). Genes: NIES30_12220 (A0A1U7J536)
  a (3R)-hydroxyacyl-[ACP] + NADP(+) = a 3-oxoacyl-[ACP] + NADPH + H(+) [RHEA:17397]
Member: beta-ketoacyl-[acyl-carrier-protein] synthase I (EC 2.3.1.41); beta-ketoacyl-[acyl-carrier-protein] synthase II (EC 2.3.1.179). Genes: NIES30_10595 (A0A1U7J6D9)
  a fatty acyl-[ACP] + malonyl-[ACP] + H(+) = a 3-oxoacyl-[ACP] + holo-[ACP] + CO2 [RHEA:22836]
  (9Z)-hexadecenoyl-[ACP] + malonyl-[ACP] + H(+) = 3-oxo-(11Z)-octadecenoyl-[ACP] + holo-[ACP] + CO2 [RHEA:55040]
Other members. Genes: NIES30_10480 (A0A1U7J688), acpP (NIES30_10600, A0A1U7J6J0)
